Organism: Tahibacter aquaticus. Proteins placed by automatic annotation (unreviewed entries).

Member: glycine hydroxymethyltransferase (EC 2.1.2.1). Genes: glyA (DFR29_101381, A0A4R6Z9Z8)
  (6R)-5,10-methylene-5,6,7,8-tetrahydrofolate + glycine + H2O = (6S)-5,6,7,8-tetrahydrofolate + L-serine [RHEA:15481]
Member: methylenetetrahydrofolate reductase (NADH) (EC 1.5.1.54); methylenetetrahydrofolate reductase [NAD(P)H] (EC 1.5.1.20). Genes: DFR29_103108 (A0A4R6Z4N0)
  (6S)-5-methyl-5,6,7,8-tetrahydrofolate + NAD(+) = (6R)-5,10-methylene-5,6,7,8-tetrahydrofolate + NADH + H(+) [RHEA:19821]
Member: methenyltetrahydrofolate cyclohydrolase (EC 3.5.4.9); methylenetetrahydrofolate dehydrogenase (NADP(+)) (EC 1.5.1.5). Genes: folD (DFR29_11216, A0A4R6YRN5)
  (6R)-5,10-methenyltetrahydrofolate + H2O = (6R)-10-formyltetrahydrofolate + H(+) [RHEA:23700]
  (6R)-5,10-methylene-5,6,7,8-tetrahydrofolate + NADP(+) = (6R)-5,10-methenyltetrahydrofolate + NADPH [RHEA:22812]

Pathway: tetrahydrofolate interconversion (one-carbon metabolism) in Tahibacter aquaticus.
